UDP-alpha-D-glucuronate biosynthesis in Pantoea vagans

Class: Nucleotide-sugar biosynthesis. Proteins placed by automatic annotation (unreviewed entries).

Sub-pathway: UDP-alpha-D-glucuronate from UDP-alpha-D-glucose
Step 1 of 1: UDP-glucose 6-dehydrogenase (EC 1.1.1.22). Genes: LK04_08055 (A0A0U3T2T1)
  UDP-alpha-D-glucose + 2 NAD(+) + H2O = UDP-alpha-D-glucuronate + 2 NADH + 3 H(+) [RHEA:23596]
